Organism: Photorhabdus khanii NC19. Proteins placed by automatic annotation (unreviewed entries).

Other members. Genes: efp (PTE_01520, W3V8S5)

Pathway: polypeptide chain elongation (protein biosynthesis) in Photorhabdus khanii NC19.
